A KEGG organism pathway
Organism: Phocaeicola coprophilus (Prokaryotes > Bacteria > Bacteroidota > Phocaeicola)
The steps and any description are KEGG's general ones. This genome's genes are matched to them by orthology.

Reaction sequence 1:
Step 1: 5-Phospho-alpha-D-ribose 1-diphosphate <=> 1-(5-Phospho-D-ribosyl)-ATP. 1-(5-Phospho-D-ribosyl)-ATP + Diphosphate <=> ATP + 5-Phospho-alpha-D-ribose 1-diphosphate (R01071, EC 2.4.2.17). Catalysed by ATP phosphoribosyltransferase: I6J50_03735.
Step 2: 1-(5-Phospho-D-ribosyl)-ATP => Phosphoribosyl-AMP. 1-(5-Phospho-D-ribosyl)-ATP + H2O <=> Phosphoribosyl-AMP + Diphosphate (R04035, EC 3.6.1.31). Catalysed by phosphoribosyl-AMP cyclohydrolase / phosphoribosyl-ATP pyrophosphohydrolase: I6J50_03580.
Step 3: Phosphoribosyl-AMP => 5-(5-Phospho-D-ribosylaminoformimino)-1-(5-phosphoribosyl)-imidazole-4-carboxamide. Phosphoribosyl-AMP + H2O <=> 5-(5-Phospho-D-ribosylaminoformimino)-1-(5-phosphoribosyl)-imidazole-4-carboxamide (R04037, EC 3.5.4.19). Catalysed by phosphoribosyl-AMP cyclohydrolase / phosphoribosyl-ATP pyrophosphohydrolase: I6J50_03580.
Step 4: 5-(5-Phospho-D-ribosylaminoformimino)-1-(5-phosphoribosyl)-imidazole-4-carboxamide <=> N-(5'-Phospho-D-1'-ribulosylformimino)-5-amino-1-(5''-phospho-D-ribosyl)-4-imidazolecarboxamide (R04640, EC 5.3.1.16). Catalysed by phosphoribosylformimino-5-aminoimidazole carboxamide ribotide isomerase: hisA (I6J50_03590).
Step 5: N-(5'-Phospho-D-1'-ribulosylformimino)-5-amino-1-(5''-phospho-D-ribosyl)-4-imidazolecarboxamide => D-erythro-1-(Imidazol-4-yl)glycerol 3-phosphate. N-(5'-Phospho-D-1'-ribulosylformimino)-5-amino-1-(5''-phospho-D-ribosyl)-4-imidazolecarboxamide + L-Glutamine <=> D-erythro-1-(Imidazol-4-yl)glycerol 3-phosphate + 1-(5'-Phosphoribosyl)-5-amino-4-imidazolecarboxamide + L-Glutamate (R04558, EC 4.3.2.10). Catalysed by imidazole glycerol-phosphate synthase subunit HisF: hisF (I6J50_03585); imidazole glycerol-phosphate synthase subunit HisH: hisH (I6J50_03595).
Step 6: D-erythro-1-(Imidazol-4-yl)glycerol 3-phosphate => 3-(Imidazol-4-yl)-2-oxopropyl phosphate. D-erythro-1-(Imidazol-4-yl)glycerol 3-phosphate <=> 3-(Imidazol-4-yl)-2-oxopropyl phosphate + H2O (R03457, EC 4.2.1.19). Catalysed by imidazoleglycerol-phosphate dehydratase / histidinol-phosphatase: hisB (I6J50_03720).
Step 7: 3-(Imidazol-4-yl)-2-oxopropyl phosphate <=> L-Histidinol phosphate. L-Histidinol phosphate + 2-Oxoglutarate <=> 3-(Imidazol-4-yl)-2-oxopropyl phosphate + L-Glutamate (R03243, EC 2.6.1.9). Catalysed by histidinol-phosphate aminotransferase: hisC (I6J50_03725).
Step 8: L-Histidinol phosphate => L-Histidinol. L-Histidinol phosphate + H2O <=> L-Histidinol + Orthophosphate (R03013, EC 3.1.3.15). Catalysed by imidazoleglycerol-phosphate dehydratase / histidinol-phosphatase: hisB.
Step 9: L-Histidinol => L-Histidinal. L-Histidinol + NAD+ <=> L-Histidinal + NADH + H+ (R03012, EC 1.1.1.23). Catalysed by histidinol dehydrogenase: hisD (I6J50_03730).
Step 10: L-Histidinal => L-Histidine. L-Histidinal + H2O + NAD+ <=> L-Histidine + NADH + H+ (R01163, EC 1.1.1.23). Catalysed by histidinol dehydrogenase: hisD.

The pathway described above: Histidine metabolism - Phocaeicola coprophilus
KEGG pathway pcop00340
Class: Metabolism > Amino acid metabolism

Modules complete in this genome:
Histidine biosynthesis, PRPP => histidine (M00026)
